# Cysteine and methionine metabolism - Shewanella sediminis
KEGG pathway sse00270
Organism: Shewanella sediminis (Prokaryotes > Bacteria > other Gammaproteobacteria > Shewanella)
The steps and any description are KEGG's general ones. This genome's genes are matched to them by orthology.
Class: Metabolism > Amino acid metabolism

## Methionine biosynthesis, aspartate => homoserine => methionine (module M00017, complete in this genome)
1. L-Aspartate => 4-Phospho-L-aspartate. ATP + L-Aspartate <=> ADP + 4-Phospho-L-aspartate (R00480, EC 2.7.2.4). Catalysed by aspartate kinase: Ssed_0817; bifunctional aspartokinase / homoserine dehydrogenase 1: Ssed_1175; bifunctional aspartokinase / homoserine dehydrogenase 2: Ssed_4040.
2. 4-Phospho-L-aspartate => L-Aspartate 4-semialdehyde. L-Aspartate 4-semialdehyde + Orthophosphate + NADP+ <=> 4-Phospho-L-aspartate + NADPH + H+ (R02291, EC 1.2.1.11). Catalysed by aspartate-semialdehyde dehydrogenase: Ssed_1650.
3. L-Aspartate 4-semialdehyde <=> L-Homoserine. L-Homoserine + NAD+ <=> L-Aspartate 4-semialdehyde + NADH + H+ (R01773, EC 1.1.1.3). Catalysed by bifunctional aspartokinase / homoserine dehydrogenase 1: Ssed_1175; bifunctional aspartokinase / homoserine dehydrogenase 2: Ssed_4040. Alternatively: L-Homoserine + NADP+ <=> L-Aspartate 4-semialdehyde + NADPH + H+ (R01775, EC 1.1.1.3). Catalysed by bifunctional aspartokinase / homoserine dehydrogenase 1: Ssed_1175; bifunctional aspartokinase / homoserine dehydrogenase 2: Ssed_4040.
4. L-Homoserine <=> O-Succinyl-L-homoserine. Succinyl-CoA + L-Homoserine <=> CoA + O-Succinyl-L-homoserine (R01777, EC 2.3.1.46). Catalysed by homoserine O-succinyltransferase/O-acetyltransferase: Ssed_1472.
5. O-Succinyl-L-homoserine => L-Cystathionine. O-Succinyl-L-homoserine + L-Cysteine <=> L-Cystathionine + Succinate (R03260, EC 2.5.1.48). Catalysed by cystathionine gamma-synthase: Ssed_4041.
6. From the product of step 3: L-Homoserine => O-Phospho-L-homoserine. ATP + L-Homoserine <=> ADP + O-Phospho-L-homoserine (R01771, EC 2.7.1.39). Catalysed by homoserine kinase: Ssed_1176.
7. O-Phospho-L-homoserine => L-Cystathionine. Reaction R13363. No gene is listed for this step.
8. L-Cystathionine => L-Homocysteine. L-Cystathionine + H2O <=> L-Homocysteine + Ammonia + Pyruvate (R01286, EC 4.4.1.13). Catalysed by cysteine-S-conjugate beta-lyase: Ssed_2496.
9. L-Homocysteine => L-Methionine. 5-Methyltetrahydrofolate + L-Homocysteine <=> Tetrahydrofolate + L-Methionine (R00946, EC 2.1.1.13). Catalysed by 5-methyltetrahydrofolate--homocysteine methyltransferase: Ssed_3739. Alternatively: 5-Methyltetrahydropteroyltri-L-glutamate + L-Homocysteine <=> Tetrahydropteroyltri-L-glutamate + L-Methionine (R04405, EC 2.1.1.14). Catalysed by 5-methyltetrahydropteroyltriglutamate--homocysteine methyltransferase: Ssed_3555.

## Cysteine biosynthesis, serine => cysteine (module M00021, complete in this genome)
1. L-Serine <=> O-Acetyl-L-serine. L-Serine + Acetyl-CoA <=> O-Acetyl-L-serine + CoA (R00586, EC 2.3.1.30). Catalysed by serine O-acetyltransferase: Ssed_2873, Ssed_4170.
2. O-Acetyl-L-serine + Hydrogen sulfide => L-Cysteine. O-Acetyl-L-serine + Hydrogen sulfide <=> L-Cysteine + Acetate (R00897, EC 2.5.1.47). Catalysed by cysteine synthase: Ssed_0676, Ssed_1721, Ssed_2050.

## Methionine salvage pathway (module M00034, partly present)
1. L-Methionine => S-Adenosyl-L-methionine. Orthophosphate + Diphosphate + S-Adenosyl-L-methionine <=> ATP + L-Methionine + H2O (R00177, EC 2.5.1.6). Catalysed by S-adenosylmethionine synthetase: Ssed_0873.
2. S-Adenosyl-L-methionine => S-Adenosylmethioninamine. S-Adenosyl-L-methionine + H+ <=> S-Adenosylmethioninamine + CO2 (R00178, EC 4.1.1.50). Catalysed by S-adenosylmethionine decarboxylase: Ssed_2608.
3. S-Adenosylmethioninamine => 5'-Methylthioadenosine. S-Adenosylmethioninamine + Putrescine <=> 5'-Methylthioadenosine + Spermidine (R01920, EC 2.5.1.16). Catalysed by spermidine synthase: Ssed_3836.
4. 5'-Methylthioadenosine => 5-Methylthio-D-ribose. 5'-Methylthioadenosine + H2O <=> Adenine + 5-Methylthio-D-ribose (R01401, EC 3.2.2.9). Catalysed by adenosylhomocysteine nucleosidase: Ssed_1115.
5. 5-Methylthio-D-ribose => S-Methyl-5-thio-D-ribose 1-phosphate. Reaction R04143. No gene is listed for this step.
* Alternative to steps 4-5: 5'-Methylthioadenosine => S-Methyl-5-thio-D-ribose 1-phosphate. 5'-Methylthioadenosine + Orthophosphate <=> Adenine + S-Methyl-5-thio-D-ribose 1-phosphate (R01402, EC 2.4.2.28). Catalysed by purine-nucleoside/S-methyl-5'-thioadenosine phosphorylase / adenosine deaminase: Ssed_3498.
6. S-Methyl-5-thio-D-ribose 1-phosphate => S-Methyl-5-thio-D-ribulose 1-phosphate. Reaction R04420. No gene is listed for this step.
7. S-Methyl-5-thio-D-ribulose 1-phosphate => 2,3-Diketo-5-methylthiopentyl-1-phosphate. Reaction R07392. No gene is listed for this step.
8. 2,3-Diketo-5-methylthiopentyl-1-phosphate => 2-Hydroxy-3-keto-5-methylthiopentenyl-1-phosphate. Reaction R07393. No gene is listed for this step.
9. 2-Hydroxy-3-keto-5-methylthiopentenyl-1-phosphate => 1,2-Dihydroxy-5-(methylthio)pent-1-en-3-one. Reaction R07394. No gene is listed for this step.
* Alternative to steps 8-9: 2,3-Diketo-5-methylthiopentyl-1-phosphate => 1,2-Dihydroxy-5-(methylthio)pent-1-en-3-one. 2,3-Diketo-5-methylthiopentyl-1-phosphate + H2O <=> 1,2-Dihydroxy-5-(methylthio)pent-1-en-3-one + Orthophosphate (R07395, EC 3.1.3.77). Catalysed by enolase-phosphatase E1: Ssed_4454.
10. 1,2-Dihydroxy-5-(methylthio)pent-1-en-3-one => 4-Methylthio-2-oxobutanoic acid. Reaction R07364. No gene is listed for this step.
11. 4-Methylthio-2-oxobutanoic acid => L-Methionine. 4-Methylthio-2-oxobutanoic acid + L-Glutamate <=> L-Methionine + 2-Oxoglutarate (R07396, EC 2.6.1.57). Catalysed by aromatic-amino-acid transaminase: Ssed_2225.

## Cysteine biosynthesis, methionine => cysteine (module M00609, partly present)
1. L-Methionine => S-Adenosyl-L-methionine. Reaction R00177 (Ssed_0873), as in step 1 of module M00034.
2. S-Adenosyl-L-methionine => S-Adenosyl-L-homocysteine. Reaction R10404. No gene is listed for this step.
3. S-Adenosyl-L-homocysteine => S-Ribosyl-L-homocysteine. S-Adenosyl-L-homocysteine + H2O <=> S-Ribosyl-L-homocysteine + Adenine (R00194, EC 3.2.2.9). Catalysed by adenosylhomocysteine nucleosidase: Ssed_1115.
4. S-Ribosyl-L-homocysteine => L-Homocysteine. S-Ribosyl-L-homocysteine <=> (S)-4,5-Dihydroxypentane-2,3-dione + L-Homocysteine (R01291, EC 4.4.1.21). Catalysed by S-ribosylhomocysteine lyase: Ssed_3432.
5. L-Homocysteine => L-Cystathionine. Reaction R10305. No gene is listed for this step.
6. L-Cystathionine <=> L-Cysteine. Reaction R01001. No gene is listed for this step.

## Further reactions
* L-Methionine => Methanethiol. L-Methionine + H2O <=> Methanethiol + Ammonia + 2-Oxobutanoate (R00654, EC 4.4.1.11). Catalysed by methionine-gamma-lyase: Ssed_1559.
* Methanethiol => L-Methionine. O-Acetyl-L-homoserine + Methanethiol <=> L-Methionine + Acetate (R00651, EC 2.5.1.49). Catalysed by O-acetylhomoserine (thiol)-lyase: Ssed_3283.
* L-Homoserine => O-Acetyl-L-homoserine. Acetyl-CoA + L-Homoserine <=> CoA + O-Acetyl-L-homoserine (R01776, EC 2.3.1.31). Catalysed by homoserine O-succinyltransferase/O-acetyltransferase: Ssed_1472.
* O-Acetyl-L-homoserine => L-Homocysteine. O-Acetyl-L-homoserine + Hydrogen sulfide <=> L-Homocysteine + Acetate (R01287, EC 2.5.1.49). Catalysed by O-acetylhomoserine (thiol)-lyase: Ssed_3283.
* O-Acetyl-L-homoserine => L-Homocysteine. O-Acetyl-L-homoserine + Thiosulfate + Thioredoxin + H+ <=> L-Homocysteine + Sulfite + Thioredoxin disulfide + Acetate (R02026). Catalysed by cystathionine gamma-synthase: Ssed_4041; O-acetylhomoserine (thiol)-lyase: Ssed_3283.
* O-Acetyl-L-homoserine => L-Cystathionine. O-Acetyl-L-homoserine + L-Cysteine <=> L-Cystathionine + Acetate (R03217, EC 2.5.1.48). Catalysed by cystathionine gamma-synthase: Ssed_4041.
* O-Succinyl-L-homoserine => 2-Oxobutanoate. O-Succinyl-L-homoserine + H2O <=> 2-Oxobutanoate + Succinate + Ammonia (R00999, EC 2.5.1.48). Catalysed by cystathionine gamma-synthase: Ssed_4041.
* 2-Oxobutanoate <=> (S)-2-Aminobutanoate. (S)-2-Aminobutanoate + 2-Oxoglutarate <=> 2-Oxobutanoate + L-Glutamate (R10991, EC 2.6.1.42). Catalysed by branched-chain amino acid aminotransferase: Ssed_4163, Ssed_4176.
* (S)-2-Aminobutanoate => gamma-L-Glutamyl-L-2-aminobutyrate. ATP + L-Glutamate + (S)-2-Aminobutanoate <=> ADP + Orthophosphate + gamma-L-Glutamyl-L-2-aminobutyrate (R10993, EC 6.3.2.2). Catalysed by glutamate---cysteine ligase: Ssed_1329.
* gamma-L-Glutamyl-L-2-aminobutyrate => Ophthalmate. ATP + gamma-L-Glutamyl-L-2-aminobutyrate + Glycine <=> ADP + Orthophosphate + Ophthalmate (R10994, EC 6.3.2.3). Catalysed by glutathione synthase: Ssed_3597.
* O-Succinyl-L-homoserine => L-Homocysteine. O-Succinyl-L-homoserine + Hydrogen sulfide <=> L-Homocysteine + Succinate (R01288, EC 2.5.1.48). Catalysed by cystathionine gamma-synthase: Ssed_4041.
* L-Cysteine <=> Pyruvate. L-Cysteine + H2O <=> Hydrogen sulfide + Pyruvate + Ammonia (R00782, EC 4.4.1.13, 4.4.1.28). Catalysed by cysteine-S-conjugate beta-lyase: Ssed_2496; L-cysteine desulfidase: Ssed_2050.
* 3-Sulfino-L-alanine => 3-Sulfinylpyruvate. 3-Sulfino-L-alanine + 2-Oxoglutarate <=> 3-Sulfinylpyruvate + L-Glutamate (R02619, EC 2.6.1.1). Catalysed by aspartate aminotransferase: Ssed_2301.
* L-Cysteine <=> Mercaptopyruvate. L-Cysteine + 2-Oxoglutarate <=> Mercaptopyruvate + Glutamate (R00896, EC 2.6.1.1). Catalysed by aspartate aminotransferase: Ssed_2301.
* L-Cysteate <=> 3-Sulfopyruvate. L-Cysteate + 2-Oxoglutarate <=> 3-Sulfopyruvate + L-Glutamate (R02433, EC 2.6.1.1). Catalysed by aspartate aminotransferase: Ssed_2301.
* L-Cysteine <=> D-Cysteine (R00903, EC 5.1.1.10). Catalysed by amino-acid racemase: Ssed_2728.
* L-Cystine => Thiocysteine. L-Cystine + H2O <=> Pyruvate + Ammonia + Thiocysteine (R02408, EC 4.4.1.13). Catalysed by cysteine-S-conjugate beta-lyase: Ssed_2496.
* L-Serine => Dehydroalanine. L-Serine <=> Dehydroalanine + H2O (R00590, EC 4.3.1.17). Catalysed by L-serine dehydratase: Ssed_0859, Ssed_2838.
* O-Phospho-L-serine <=> 3-Phosphonooxypyruvate. O-Phospho-L-serine + 2-Oxoglutarate <=> 3-Phosphonooxypyruvate + L-Glutamate (R04173, EC 2.6.1.52). Catalysed by phosphoserine aminotransferase: Ssed_2302.
* 3-Phosphonooxypyruvate <=> 3-Phospho-D-glycerate. 3-Phospho-D-glycerate + NAD+ <=> 3-Phosphonooxypyruvate + NADH + H+ (R01513, EC 1.1.1.95). Catalysed by D-3-phosphoglycerate dehydrogenase / 2-oxoglutarate reductase: Ssed_3947.
* O-Phospho-L-serine => L-Cysteine. O-Phospho-L-serine + Hydrogen sulfide <=> L-Cysteine + Orthophosphate (R07274, EC 2.5.1.47). Catalysed by cysteine synthase: Ssed_0676, Ssed_1721, Ssed_2050.
* L-Methionine S-oxide => L-Methionine. L-Methionine + Thioredoxin disulfide + H2O <=> L-Methionine S-oxide + Thioredoxin (R02025, EC 1.8.4.14). Catalysed by L-methionine (R)-S-oxide reductase: Ssed_2485.
* (2R)-3-Sulfolactate <=> 3-Sulfopyruvate. (2R)-3-Sulfolactate + NAD+ <=> 3-Sulfopyruvate + NADH + H+ (R07136, EC 1.1.1.37). Catalysed by malate dehydrogenase: Ssed_0952.

## Modules complete in this genome
* Cysteine biosynthesis, serine => cysteine (M00021)
* Methionine biosynthesis, aspartate => homoserine => methionine (M00017)
